Organism: Limnoraphis sp. WC205, genome GCA_022184905.1 (Cyanobacteriota); 6 of 8 orthologous groups of one pathway present.

- MET3, Sulfate adenylyltransferase small subunit (COG2046; EC 2.7.7.4): KA714_12625 (MCG5058808.1, 388 aa)
  sulfate + ATP + H(+) = adenosine 5'-phosphosulfate + diphosphate
- CysC, Adenylylsulfate kinase (COG0529; EC 2.7.1.25): KA714_24640 (MCG5061071.1, 181 aa)
  adenosine 5'-phosphosulfate + ATP = 3'-phosphoadenylyl sulfate + ADP + H(+)
- CysH, Phosphoadenylyl sulfate (PAPS) reductase (COG0175; EC 1.8.4.8): KA714_01455 (MCG5056704.1, 522 aa), KA714_25900 (MCG5061306.1, 277 aa)
  [thioredoxin]-disulfide + sulfite + adenosine 3',5'-bisphosphate + 2 H(+) = [thioredoxin]-dithiol + 3'-phosphoadenylyl sulfate
- CysI, Sulfite reductase beta subunit (hemoprotein) (COG0155; EC 1.8.1.2): KA714_21855 (MCG5060544.1, 495 aa), KA714_28805 (MCG5061855.1, 683 aa)
  hydrogen sulfide + 3 NADP(+) + 3 H2O = sulfite + 3 NADPH + 4 H(+)
- CysE, Serine acetyltransferase (COG1045; EC 2.3.1.30): KA714_03255 (MCG5057035.1, 195 aa), KA714_05005 (MCG5057365.1, 210 aa), KA714_15930 (MCG5059422.1, 203 aa), KA714_17840 (MCG5059788.1, 198 aa), KA714_24990 (MCG5061132.1, 276 aa), KA714_27590 (MCG5061625.1, 243 aa)
  L-serine + acetyl-CoA = O-acetyl-L-serine + CoA
- CysK, Cysteine synthase (COG0031; EC 2.5.1.47): KA714_19300 (MCG5060060.1, 325 aa), KA714_25220 (MCG5061177.1, 311 aa), KA714_27540 (MCG5061615.1, 321 aa)
  O-acetyl-L-serine + hydrogen sulfide = L-cysteine + acetate
Not found in this genome: CysN (COG2895), CysJ (COG0369)

Pathway or system: Cysteine biosynthesis.
